One subsystem of AGORA2 Rhizobium giardinii bv giardinii H152, a genome-scale metabolic model of Rhizobium giardinii bv giardinii H152, version 2.01: 12 reactions and 11 genes.

- 8 H2O + starch, structure 1 (1,6-{7[1,4-Glc], 4[1,4-Glc]}) → 8 D-glucose + starch, structure 2 (1,6-{2[1,4-Glc], [1,4-Glc]}) in the periplasm. Alpha-Amylase, Extracellular (Strch1 -> Strch2), periplasmatic, no gene assigned.
- H2O + starch, structure 2 (1,6-{2[1,4-Glc], [1,4-Glc]}) → D-glucose + Maltose in the periplasm. Oligo-1, 6-Glucosidase (Strch2 ->Strch3), Extracellular, periplasmatic, no gene assigned.
- cellobiose + H2O → 2 D-glucose in the cytosol. 1,4-beta-D-Glucan glucohydrolase (EC 3.2.1.21), encoded by A3AY_RS0111015 or A3AY_RS0127670.
- H2O + alpha-Methyl-D-glucoside ⇌ D-glucose + methanol in the cytosol. beta-glucosidase (methyl-alpha-D-glucoside) (EC 3.2.1.21), encoded by A3AY_RS0127670 or A3AY_RS0111015.
- H2O + beta-Methylglucoside ⇌ D-glucose + methanol in the cytosol. beta-glucosidase (EC 3.2.1.21), encoded by A3AY_RS0127670 or A3AY_RS0111015.
- H2O + Sucrose 6-phosphate → D-Fructose + D-Glucose 6-phosphate in the cytosol. beta-fructofuranosidase (EC 3.2.1.26), encoded by A3AY_RS0113590.
- ADP alpha-D-glucoside(2-) → ADP + Glycogen + H+ in the cytosol. glycogen synthase (ADPGlc) (EC 2.4.1.21), encoded by A3AY_RS0132890 or A3AY_RS0122600 or A3AY_RS36740.
- Glycogen + phosphate → D-Glucose 1-phosphate in the cytosol. glycogen phosphorylase, encoded by A3AY_RS0122585 or A3AY_RS0118715.
- CTP + D-Glucose 1-phosphate + H+ ⇌ CDPglucose + Diphosphate in the cytosol. Glucose-1-phosphate cytidylyltransferase (EC 2.7.7.33), encoded by A3AY_RS0102350.
- H2O + Maltose → 2 D-glucose in the cytosol. Alpha-Glucosidase (EC 3.2.1.20), encoded by A3AY_RS0117080.
- Acetyl-CoA + Maltose ⇌ Acetyl-maltose + CoA in the cytosol. maltose O-acetyltransferase (EC 2.3.1.79), encoded by A3AY_RS0100140.
- H2O + Trehalose → 2 D-glucose in the cytosol. Alpha, Alpha-Trehalase (EC 3.2.1.28), no gene assigned.

Subsystem: Starch and sucrose metabolism